One subsystem of EMBL GEMs Xanthomonas gardneri ICMP7383, a genome-scale metabolic model of Xanthomonas gardneri ICMP7383: 30 reactions and 23 genes.
The model file names no subsystems; reactions are grouped by the subsystem or pathway that their identifiers have in BiGG, VMH, KEGG or MetaCyc, so a group may be only a fragment of its pathway.

reaction | equation | compartment | EC | gene rule | PMID
Acetylornithine deacetylase | N2-Acetyl-L-ornithine + H2O → Acetate + Ornithine | cytosol | 3.5.1.16 | XJ27_RS05615 | -
Ornithine carbamoyltransferase | Carbamoyl phosphate + Ornithine ⇌ L-Citrulline + H+ + Phosphate | cytosol | 2.1.3.3 | XJ27_RS05625 | -
Argininosuccinate synthase | L-Aspartate + ATP + L-Citrulline → AMP + N(omega)-(L-Arginino)succinate + H+ + Diphosphate | cytosol | 6.3.4.5 | WP_074057391.1 | -
Argininosuccinate lyase | N(omega)-(L-Arginino)succinate ⇌ L-Arginine + Fumarate | cytosol | 4.3.2.1 | XJ27_RS05595 | -
Arginine decarboxylase | L-Arginine + H+ → Agmatine + CO2 | cytosol | 4.1.1.19 | speA | -
Ornithine transaminase | 2-Oxoglutarate + Ornithine → L-Glutamate + L-Glutamate 5-semialdehyde | cytosol | 2.6.1.13 | XJ27_RS06740 | -
L-glutamate 5-semialdehyde dehydratase (spontaneous) | L-Glutamate 5-semialdehyde → 1-Pyrroline-5-carboxylate + H+ + H2O | cytosol | - | none (spontaneous) | -
1-pyrroline-5-carboxylate dehydrogenase | 1-Pyrroline-5-carboxylate + 2 H2O + Nicotinamide adenine dinucleotide → L-Glutamate + H+ + Nicotinamide adenine dinucleotide - reduced | cytosol | 1.5.1.12 | putA | -
N-acetylglutamate synthase | Acetyl-CoA + L-Glutamate → N-Acetyl-L-glutamate + Coenzyme A + H+ | cytosol | 2.3.1.1 | - | -
Acetylornithine transaminase | N2-Acetyl-L-ornithine + 2-Oxoglutarate ⇌ N-Acetyl-L-glutamate 5-semialdehyde + L-Glutamate | cytosol | 2.6.1.11 | XJ27_RS21205 | -
N-acetylornithine deacetylase | N-Acetyl-L-glutamate 5-semialdehyde + H2O → Acetate + L-Glutamate 5-semialdehyde | cytosol | - | XJ27_RS05615 | -
Glutamate 5-kinase | ATP + L-Glutamate → ADP + L-Glutamate 5-phosphate | cytosol | 2.7.2.11 | proB | -
Glutamate-5-semialdehyde dehydrogenase | L-Glutamate 5-phosphate + H+ + Nicotinamide adenine dinucleotide phosphate - reduced → L-Glutamate 5-semialdehyde + Nicotinamide adenine dinucleotide phosphate + Phosphate | cytosol | 1.2.1.41 | XJ27_RS05575 | -
2-keto-4-methylthiobutyrate transamination | L-Glutamate + 2-keto-4-methylthiobutyrate → 2-Oxoglutarate + L-Methionine | cytosol | 2.6.1.5, 2.6.1.57 | XJ27_RS16930 | -
Putrescine Transaminase | 2-Oxoglutarate + Putrescine → 4-Aminobutanal + L-Glutamate | cytosol | 2.6.1.82 | - | -
Aminobutyraldehyde dehydrogenase | 4-Aminobutanal + H2O + Nicotinamide adenine dinucleotide → 4-Aminobutanoate + 2 H+ + Nicotinamide adenine dinucleotide - reduced | cytosol | 1.2.1.3 | XJ27_RS11470 | -
Pyrroline-5-carboxylate reductase | 1-Pyrroline-5-carboxylate + 2 H+ + Nicotinamide adenine dinucleotide phosphate - reduced → Nicotinamide adenine dinucleotide phosphate + L-Proline | cytosol | 1.5.1.2 | proC | -
Proline dehydrogenase | Flavin adenine dinucleotide oxidized + L-Proline → 1-Pyrroline-5-carboxylate + Flavin adenine dinucleotide reduced + H+ | cytosol | 1.5.99.8 | putA | -
Adenosylmethionine decarboxylase | S-Adenosyl-L-methionine + H+ → S-Adenosylmethioninamine + CO2 | cytosol | 4.1.1.50 | speD | -
Spermidine synthase | S-Adenosylmethioninamine + Putrescine → 5-Methylthioadenosine + H+ + Spermidine | cytosol | 2.5.1.16 | speE or XJ27_RS01360 | -
5  methylthioadenosine phosphorylase | 5-Methylthioadenosine + Phosphate → Adenine + 5-Methylthio-5-deoxy-D-ribose 1-phosphate | cytosol | 2.4.2.28 | XJ27_RS08790 | -
5-methylthioribose-1-phosphate isomerase | 5-Methylthio-5-deoxy-D-ribose 1-phosphate ⇌ 5-Methylthio-5-deoxy-D-ribulose 1-phosphate | cytosol | 5.3.1.23 | mtnA | -
5-Methylthio-5-deoxy-D-ribulose 1-phosphate dehydratase | 5-Methylthio-5-deoxy-D-ribulose 1-phosphate → H2O + 2,3-diketo-5-methylthio-1-phosphopentane | cytosol | 4.2.1.109 | XJ27_RS02810 | -
2,3-diketo-5-methylthio-1-phosphopentane degradation reaction | H2O + O2 + 2,3-diketo-5-methylthio-1-phosphopentane → Formate + 2 H+ + Phosphate + 2-keto-4-methylthiobutyrate | cytosol | - | - | -
Glutathionylspermidine synthetase | ATP + Reduced glutathione + Spermidine → ADP + Glutathionylspermidine + H+ + Phosphate | cytosol | 6.3.1.8, 6.3.1.9 | XJ27_RS06040 | -
Glutathionylspermidine amidase | Glutathionylspermidine + H2O → Reduced glutathione + Spermidine | cytosol | 3.5.1.-, 3.5.1.78 | XJ27_RS06040 | -
Arginine decarboxylase | L-Arginine + H+ → Agmatine + CO2 | periplasm | 4.1.1.19 | speA | -
Carbamoyl-phosphate synthase (glutamine-hydrolysing) | 2 ATP + L-Glutamine + H2O + Bicarbonate → 2 ADP + Carbamoyl phosphate + L-Glutamate + 2 H+ + Phosphate | cytosol | 6.3.5.5 | carB or WP_074057556.1 or (carB and WP_074057556.1) | -
Succinate-semialdehyde dehydrogenase (NAD) | H2O + Nicotinamide adenine dinucleotide + Succinic semialdehyde → 2 H+ + Nicotinamide adenine dinucleotide - reduced + Succinate | cytosol | 1.2.1.24 | WP_043907867.1 | -
Succinate-semialdehyde dehydrogenase (NADP) | H2O + Nicotinamide adenine dinucleotide phosphate + Succinic semialdehyde → 2 H+ + Nicotinamide adenine dinucleotide phosphate - reduced + Succinate | cytosol | 1.2.1.79 | WP_043907867.1 or XJ27_RS11470 | -

Subsystem: Arginine and proline metabolism